F511_12066 targets
Dorcoceras hygrometricum, PlantRegMap

Method: promoter motif matches that lie in conserved elements or pass the FunTFBS conservation filter

Targets with a functional binding site (FunTFBS) (11):
F511_01246 F511_02195 F511_03298 F511_04302 F511_04912 F511_05157 F511_12745 F511_17669 F511_20617 F511_29694 F511_41966

Targets with a motif in a conserved element (138):
F511_03835, F511_33347, F511_13024, F511_09592, F511_26450, F511_06852, F511_27552, F511_15450, F511_03000, F511_20609, F511_01725, F511_10068, F511_02765, F511_14918, F511_39872, F511_37264, F511_17622, F511_19441, F511_18954, F511_32904, F511_01339, F511_34780, F511_20730, F511_10790, F511_31967,
F511_41652, F511_28651, F511_37207, F511_09943, F511_28889, F511_08679, F511_24123, F511_02581, F511_13696, F511_12313, F511_03395, F511_40164, F511_36781, F511_38015, F511_32955, F511_39914, F511_32538, F511_09729, F511_16217, F511_23350, F511_22138, F511_10707, F511_23936, F511_04029, F511_16210,
F511_41838, F511_35040, F511_12926, F511_03452, F511_22534, F511_37349, F511_32679, F511_21463, F511_13642, F511_21926, F511_20206, F511_05773, F511_23336, F511_19154, F511_39854, F511_14980, F511_30687, F511_26286, F511_08568, F511_40348, F511_15183, F511_31204, F511_18713, F511_38561, F511_09168,
F511_14516, F511_32808, F511_12267, F511_12210, F511_05227, F511_01100, F511_03828, F511_02825, F511_20336, F511_00114, F511_01771, F511_17335, F511_37813, F511_01799, F511_08283, F511_36559, F511_04196, F511_02735, F511_01329, F511_25429, F511_13554, F511_34289, F511_08333, F511_34679, F511_30608,
F511_32448, F511_13496, F511_01394, F511_13571, F511_21106, F511_02393, F511_00454, F511_26272, F511_07312, F511_04289, F511_00381, F511_12954, F511_08196, F511_01545, F511_21686, F511_39774, F511_23046, F511_39399, F511_08044, F511_09572, F511_42092, F511_31564, F511_16272, F511_09042, F511_08096,
F511_31326, F511_15167, F511_01347, F511_22972, F511_07638, F511_01093, F511_11383, F511_19375, F511_14819, F511_06794, F511_33814, F511_41240, F511_01914
